A KEGG organism pathway
Organism: Mesomycoplasma hyorhinis HUB-1 (Prokaryotes > Bacteria > Mycoplasmatota > Mesomycoplasma)
Derived from the reference map by orthology, which does not show that the pathway is active here.

Reactions
Thiamin monophosphate => Thiamine. Thiamin monophosphate + H2O <=> Thiamine + Orthophosphate (R02135, EC 3.1.3.100). Catalysed by ribosome biogenesis GTPase / thiamine phosphate phosphatase: rsgA (MHR_0424).
Thiamin diphosphate => Thiamin monophosphate. Thiamin diphosphate + H2O <=> Thiamin monophosphate + Orthophosphate (R00615, EC 3.6.1.-). Catalysed by ribosome biogenesis GTPase / thiamine phosphate phosphatase: rsgA.
Thiamin diphosphate => Thiamin triphosphate. Thiamin diphosphate + ADP <=> Thiamin triphosphate + AMP (R11319, EC 2.7.4.3). Catalysed by adenylate kinase: adk (MHR_0382).

Name of this pathway: Thiamine metabolism - Mesomycoplasma hyorhinis HUB-1
KEGG pathway mhr00730
Class: Metabolism > Metabolism of cofactors and vitamins
